Organism: Passerina amoena. Proteins placed by automatic annotation (unreviewed entries).

Sub-pathway: S-adenosylmethioninamine from S-adenosyl-L-methionine
Step 1 of 1: adenosylmethionine decarboxylase (EC 4.1.1.50). Genes: Amd1 (PASAMO_R04936, A0A852CWX2)
  S-adenosyl-L-methionine + H(+) = S-adenosyl 3-(methylsulfanyl)propylamine + CO2 [RHEA:15981]

Pathway: S-adenosylmethioninamine biosynthesis (amine and polyamine biosynthesis) in Passerina amoena.
